Pathway: Flagellar assembly - Paenilisteria weihenstephanensis
KEGG pathway lwi02040
Organism: Paenilisteria weihenstephanensis (Prokaryotes > Bacteria > Bacilli > Paenilisteria)
Derived from the reference map by orthology, which does not show that the pathway is active here.
Class: Cellular Processes > Cell motility

## Genes
  UE46_09030: RNA polymerase sigma factor RpoD [K03086]
  UE46_03235: RNA polymerase sigma54 factor [K03092]
